Organism: Imperialibacter roseus P4T, genome GCF_032999765.1 (Bacteroidota); 16 of 20 orthologous groups of one pathway present.

- PurF, Glutamine phosphoribosylpyrophosphate amidotransferase (COG0034; EC 2.4.2.14): RT717_RS19825 (WP_317488091.1, 629 aa)
  5-phospho-beta-D-ribosylamine + L-glutamate + diphosphate = 5-phospho-alpha-D-ribose 1-diphosphate + L-glutamine + H2O
- PurD, Phosphoribosylamine-glycine ligase (COG0151; EC 6.3.4.13): RT717_RS21210 (WP_317488357.1, 428 aa)
  5-phospho-beta-D-ribosylamine + glycine + ATP = N(1)-(5-phospho-beta-D-ribosyl)glycinamide + ADP + phosphate + H(+)
- PurN, Folate-dependent phosphoribosylglycinamide formyltransferase (COG0299; EC 2.1.2.2): RT717_RS24565 (WP_317488979.1, 189 aa)
  N(1)-(5-phospho-beta-D-ribosyl)glycinamide + (6R)-10-formyltetrahydrofolate = N(2)-formyl-N(1)-(5-phospho-beta-D-ribosyl)glycinamide + (6S)-5,6,7,8-tetrahydrofolate + H(+)
- PurT, Formate-dependent phosphoribosylglycinamide formyltransferase (COG0027; EC 2.1.2.-): RT717_RS06875 (WP_317491001.1, 381 aa)
- PurL1, Phosphoribosylformylglycinamidine (FGAM) synthase, synthetase domain (COG0046; EC 6.3.5.3): RT717_RS18130 (WP_317487798.1, 1230 aa)
  N(2)-formyl-N(1)-(5-phospho-beta-D-ribosyl)glycinamide + L-glutamine + ATP + H2O = 2-formamido-N(1)-(5-O-phospho-beta-D-ribosyl)acetamidine + L-glutamate + ADP + phosphate + H(+)
- PurL2, Phosphoribosylformylglycinamidine (FGAM) synthase, glutamine amidotransferase domain (COG0047; EC 6.3.5.3): RT717_RS18130 (WP_317487798.1, 1230 aa)
  N(2)-formyl-N(1)-(5-phospho-beta-D-ribosyl)glycinamide + L-glutamine + ATP + H2O = 2-formamido-N(1)-(5-O-phospho-beta-D-ribosyl)acetamidine + L-glutamate + ADP + phosphate + H(+)
- PurM, Phosphoribosylaminoimidazole (AIR) synthetase (COG0150; EC 6.3.3.1): RT717_RS26775 (WP_317489389.1, 390 aa)
  2-formamido-N(1)-(5-O-phospho-beta-D-ribosyl)acetamidine + ATP = 5-amino-1-(5-phospho-beta-D-ribosyl)imidazole + ADP + phosphate + H(+)
- PurK, Phosphoribosylaminoimidazole carboxylase (NCAIR synthetase) (COG0026; EC 6.3.4.18): RT717_RS26010 (WP_317489249.1, 377 aa)
  5-amino-1-(5-phospho-beta-D-ribosyl)imidazole + hydrogencarbonate + ATP = 5-carboxyamino-1-(5-phospho-D-ribosyl)imidazole + ADP + phosphate + 2 H(+)
- PurE, Phosphoribosylcarboxyaminoimidazole (NCAIR) mutase (COG0041; EC 5.4.99.18): RT717_RS26005 (WP_317489248.1, 178 aa)
  5-carboxyamino-1-(5-phospho-D-ribosyl)imidazole + H(+) = 5-amino-1-(5-phospho-D-ribosyl)imidazole-4-carboxylate
- PurC, Phosphoribosylaminoimidazole-succinocarboxamide (SAICAR) synthase (COG0152; EC 6.3.2.6): RT717_RS07530 (WP_317491125.1, 315 aa)
  5-amino-1-(5-phospho-D-ribosyl)imidazole-4-carboxylate + L-aspartate + ATP = (2S)-2-[5-amino-1-(5-phospho-beta-D-ribosyl)imidazole-4-carboxamido]succinate + ADP + phosphate + 2 H(+)
- PurB, Adenylosuccinate lyase (COG0015; EC 4.3.2.2): RT717_RS20495 (WP_317488217.1, 447 aa)
  (1) N(6)-(1,2-dicarboxyethyl)-AMP = fumarate + AMP. (2) (2S)-2-[5-amino-1-(5-phospho-beta-D-ribosyl)imidazole-4-carboxamido]succinate = 5-amino-1-(5-phospho-beta-D-ribosyl)imidazole-4-carboxamide + fumarate
- PurH, Phosphoribosylaminoimidazolecarboxamide formyltransferase (AICAR transformylase) (COG0138; EC 2.1.2.3): RT717_RS24560 (WP_317488978.1, 508 aa)
  (6R)-10-formyltetrahydrofolate + 5-amino-1-(5-phospho-beta-D-ribosyl)imidazole-4-carboxamide = 5-formamido-1-(5-phospho-D-ribosyl)imidazole-4-carboxamide + (6S)-5,6,7,8-tetrahydrofolate
- PurA, Adenylosuccinate synthase (COG0104; EC 6.3.4.4): RT717_RS20305 (WP_317488182.1, 424 aa)
  IMP + L-aspartate + GTP = N(6)-(1,2-dicarboxyethyl)-AMP + GDP + phosphate + 2 H(+)
- GuaB, IMP dehydrogenase/GMP reductase (COG0516; EC 1.1.1.205): RT717_RS25715 (WP_317489198.1, 490 aa)
  IMP + NAD(+) + H2O = XMP + NADH + H(+)
- GuaA1, GMP synthase, glutamine amidotransferase domain (COG0518; EC 6.3.5.2): RT717_RS06120 (WP_317490854.1, 228 aa), RT717_RS14885 (WP_317487174.1, 509 aa)
  XMP + L-glutamine + ATP + H2O = GMP + L-glutamate + AMP + diphosphate + 2 H(+)
- GuaA2, GMP synthase, PP-ATPase domain/subunit (COG0519; EC 6.3.5.2): RT717_RS14885 (WP_317487174.1, 509 aa)
  XMP + L-glutamine + ATP + H2O = GMP + L-glutamate + AMP + diphosphate + 2 H(+)
Not found in this genome: PurU (COG0788), PurS (COG1828), PurP (COG1759), PurO (COG3363)

Pathway or system: Purine biosynthesis.
